Myo-inositol degradation into acetyl-CoA in Mesobacillus persicus

Class: Polyol metabolism. Proteins placed by automatic annotation (unreviewed entries).

Sub-pathway: acetyl-CoA from myo-inositol
Step 7 of 7: methylmalonate-semialdehyde dehydrogenase (CoA acylating) (EC 1.2.1.27). Genes: iolA (SAMN05192533_101179, A0A1H7VXV4), iolA (SAMN05192533_105154, A0A1H8AXC9), iolA (SAMN05192533_105245, A0A1H8B1L3)
  2-methyl-3-oxopropanoate + NAD(+) + CoA + H2O = propanoyl-CoA + hydrogencarbonate + NADH + H(+) [RHEA:20804]
  3-oxopropanoate + NAD(+) + CoA + H2O = hydrogencarbonate + acetyl-CoA + NADH + H(+) [RHEA:76615]
